A KEGG organism pathway
Organism: Herminiimonas arsenicoxydans (Prokaryotes > Bacteria > Betaproteobacteria > Herminiimonas)
The steps and any description are KEGG's general ones. This genome's genes are matched to them by orthology.

[Reaction sequence 1 (genes listed for only part of it)]
(1) GTP => Formamidopyrimidine nucleoside triphosphate. GTP + H2O <=> Formamidopyrimidine nucleoside triphosphate (R00428, EC 3.5.4.16). Catalysed by GTP cyclohydrolase IA: folE (HEAR1481); GTP cyclohydrolase IB: HEAR0280.
(2) Formamidopyrimidine nucleoside triphosphate => 2,5-Diaminopyrimidine nucleoside triphosphate. Formamidopyrimidine nucleoside triphosphate + H2O <=> 2,5-Diaminopyrimidine nucleoside triphosphate + Formate (R05046, EC 3.5.4.16). Catalysed by GTP cyclohydrolase IA: folE; GTP cyclohydrolase IB: HEAR0280.
(3) 2,5-Diaminopyrimidine nucleoside triphosphate <=> 2,5-Diamino-6-(5'-triphosphoryl-3',4'-trihydroxy-2'-oxopentyl)-amino-4-oxopyrimidine (R05048, EC 3.5.4.16). Catalysed by GTP cyclohydrolase IA: folE; GTP cyclohydrolase IB: HEAR0280.
(4) 2,5-Diamino-6-(5'-triphosphoryl-3',4'-trihydroxy-2'-oxopentyl)-amino-4-oxopyrimidine => 7,8-Dihydroneopterin 3'-triphosphate. 7,8-Dihydroneopterin 3'-triphosphate + H2O <=> 2,5-Diamino-6-(5'-triphosphoryl-3',4'-trihydroxy-2'-oxopentyl)-amino-4-oxopyrimidine (R04639, EC 3.5.4.16). Catalysed by GTP cyclohydrolase IA: folE; GTP cyclohydrolase IB: HEAR0280.
(5) 7,8-Dihydroneopterin 3'-triphosphate => Dihydroneopterin phosphate. 7,8-Dihydroneopterin 3'-triphosphate + H2O <=> Dihydroneopterin phosphate + Diphosphate (R04638, EC 3.6.1.67). Catalysed by dihydroneopterin triphosphate diphosphatase: HEAR2843.
(6) Dihydroneopterin phosphate => 7,8-Dihydroneopterin. Reaction R04621. No gene is listed for this step.
(7) 7,8-Dihydroneopterin => 6-(Hydroxymethyl)-7,8-dihydropterin. 7,8-Dihydroneopterin <=> Glycolaldehyde + 6-(Hydroxymethyl)-7,8-dihydropterin (R03504, EC 4.1.2.25). Catalysed by 7,8-dihydroneopterin aldolase/epimerase/oxygenase: HEAR3192.
(8) 6-(Hydroxymethyl)-7,8-dihydropterin => 6-Hydroxymethyl-7,8-dihydropterin diphosphate. ATP + 6-(Hydroxymethyl)-7,8-dihydropterin <=> AMP + 6-Hydroxymethyl-7,8-dihydropterin diphosphate (R03503, EC 2.7.6.3). Catalysed by 2-amino-4-hydroxy-6-hydroxymethyldihydropteridine diphosphokinase: folK (HEAR2638).
(9) From the product of step 7: 6-(Hydroxymethyl)-7,8-dihydropterin => Dihydropteroate. 6-(Hydroxymethyl)-7,8-dihydropterin + 4-Aminobenzoate <=> Dihydropteroate + H2O (R03066, EC 2.5.1.15). Catalysed by dihydropteroate synthase: folP (HEAR1171).
(10) From the product of step 8: 6-Hydroxymethyl-7,8-dihydropterin diphosphate => Dihydropteroate. 6-Hydroxymethyl-7,8-dihydropterin diphosphate + 4-Aminobenzoate <=> Diphosphate + Dihydropteroate (R03067, EC 2.5.1.15). Catalysed by dihydropteroate synthase: folP.
(11) Dihydropteroate => Dihydrofolate. ATP + Dihydropteroate + L-Glutamate <=> ADP + Orthophosphate + Dihydrofolate (R02237, EC 6.3.2.12, 6.3.2.17). Catalysed by dihydrofolate synthase / folylpolyglutamate synthase: folC (HEAR1226).
(12) Dihydrofolate <=> Tetrahydrofolate. Tetrahydrofolate + NAD+ <=> Dihydrofolate + NADH + H+ (R00936, EC 1.5.1.3). Catalysed by dihydrofolate reductase: folA (HEAR1055). Alternatively: Tetrahydrofolate + NADP+ <=> Dihydrofolate + NADPH + H+ (R00939, EC 1.5.1.3). Catalysed by dihydrofolate reductase: folA.

[Reaction sequence 2]
(1) GTP => Formamidopyrimidine nucleoside triphosphate. Reaction R00428 (folE, HEAR0280), as in step 1 of reaction sequence 1.
(2) Formamidopyrimidine nucleoside triphosphate => 2,5-Diaminopyrimidine nucleoside triphosphate. Reaction R05046 (folE, HEAR0280), as in step 2 of reaction sequence 1.
(3) 2,5-Diaminopyrimidine nucleoside triphosphate => 2,5-Diamino-6-(5'-triphosphoryl-3',4'-trihydroxy-2'-oxopentyl)-amino-4-oxopyrimidine. Reaction R05048 (folE, HEAR0280), as in step 3 of reaction sequence 1.
(4) 2,5-Diamino-6-(5'-triphosphoryl-3',4'-trihydroxy-2'-oxopentyl)-amino-4-oxopyrimidine => 7,8-Dihydroneopterin 3'-triphosphate. Reaction R04639 (folE, HEAR0280), as in step 4 of reaction sequence 1.
(5) 7,8-Dihydroneopterin 3'-triphosphate => 6-Carboxy-5,6,7,8-tetrahydropterin. 7,8-Dihydroneopterin 3'-triphosphate + H2O <=> 6-Carboxy-5,6,7,8-tetrahydropterin + Acetaldehyde + Triphosphate (R09959, EC 4.1.2.50). Catalysed by 6-pyruvoyltetrahydropterin/6-carboxytetrahydropterin synthase: HEAR1380.
(6) 6-Carboxy-5,6,7,8-tetrahydropterin => 7-Carboxy-7-carbaguanine. 6-Carboxy-5,6,7,8-tetrahydropterin <=> 7-Carboxy-7-carbaguanine + Ammonia (R10002, EC 4.3.99.3). Catalysed by 7-carboxy-7-deazaguanine synthase: HEAR1379.
(7) 7-Carboxy-7-carbaguanine => 7-Cyano-7-carbaguanine. 2 ATP + Ammonia + 7-Carboxy-7-carbaguanine <=> 2 AMP + 2 Diphosphate + 7-Cyano-7-carbaguanine (R09978, EC 6.3.4.20). Catalysed by 7-cyano-7-deazaguanine synthase: queC (HEAR2938).
(8) 7-Cyano-7-carbaguanine => 7-Aminomethyl-7-carbaguanine. 7-Aminomethyl-7-carbaguanine + 2 NADP+ <=> 7-Cyano-7-carbaguanine + 2 NADPH + 2 H+ (R07605, EC 1.7.1.13). Catalysed by 7-cyano-7-deazaguanine reductase: queF (HEAR2862).

[Reaction sequence 3]
(1) GTP => (8S)-3',8-Cyclo-7,8-dihydroguanosine 5'-triphosphate. GTP + S-Adenosyl-L-methionine + Reduced acceptor <=> (8S)-3',8-Cyclo-7,8-dihydroguanosine 5'-triphosphate + 5'-Deoxyadenosine + L-Methionine + Acceptor (R09394, EC 4.1.99.22). Catalysed by GTP 3',8-cyclase: moaA (HEAR1405).
(2) (8S)-3',8-Cyclo-7,8-dihydroguanosine 5'-triphosphate => Precursor Z. (8S)-3',8-Cyclo-7,8-dihydroguanosine 5'-triphosphate + H2O <=> Precursor Z + Diphosphate (R11372, EC 4.6.1.17). Catalysed by cyclic pyranopterin monophosphate synthase: moaC (HEAR2617).
(3) Precursor Z => Molybdopterin. Precursor Z + 2 Thiocarboxy-[sulfur-carrier protein] <=> Molybdopterin + 2 Sulfur-carrier protein (R09395, EC 2.8.1.12). Catalysed by molybdopterin synthase catalytic subunit: moaE (HEAR2146).
(4) Molybdopterin => Adenylated molybdopterin. ATP + Molybdopterin <=> Diphosphate + Adenylated molybdopterin (R09726, EC 2.7.7.75). Catalysed by molybdopterin adenylyltransferase: mog (HEAR0996).
(5) Adenylated molybdopterin => Molybdoenzyme molybdenum cofactor. Adenylated molybdopterin + Molybdate <=> Molybdoenzyme molybdenum cofactor + AMP + H2O (R09735, EC 2.10.1.1). Catalysed by molybdopterin molybdotransferase: moeA1 (HEAR1403), moeA2 (HEAR2148).

[Further reactions]
- GTP => 2,5-Diamino-6-(5-phospho-D-ribosylamino)pyrimidin-4(3H)-one. GTP + 4 H2O <=> Formate + 2,5-Diamino-6-(5-phospho-D-ribosylamino)pyrimidin-4(3H)-one + 2 Orthophosphate (R00425, EC 3.5.4.25). Catalysed by GTP cyclohydrolase II: ribA (HEAR0565); 3,4-dihydroxy 2-butanone 4-phosphate synthase / GTP cyclohydrolase II: ribAB (HEAR1036).
- 7,8-Dihydroneopterin 3'-triphosphate => 6-Pyruvoyltetrahydropterin. 7,8-Dihydroneopterin 3'-triphosphate <=> 6-Pyruvoyltetrahydropterin + Triphosphate (R04286, EC 4.2.3.12). Catalysed by 6-pyruvoyltetrahydropterin/6-carboxytetrahydropterin synthase: HEAR1380.
- 7,8-Dihydroneopterin => 7,8-Dihydroxanthopterin. 7,8-Dihydroneopterin + Oxygen <=> 7,8-Dihydroxanthopterin + Formate + Glycolaldehyde (R11037, EC 1.13.11.81). Catalysed by 7,8-dihydroneopterin aldolase/epimerase/oxygenase: HEAR3192.
- 7,8-Dihydroneopterin <=> 7,8-Dihydromonapterin (R11073, EC 5.1.99.8). Catalysed by 7,8-dihydroneopterin aldolase/epimerase/oxygenase: HEAR3192.
- Dihydrofolate <=> Folate. Dihydrofolate + NAD+ <=> Folate + NADH + H+ (R02235, EC 1.5.1.3). Catalysed by dihydrofolate reductase: folA.
- Folate => Tetrahydrofolate. Tetrahydrofolate + 2 NAD+ <=> Folate + 2 NADH + 2 H+ (R00937, EC 1.5.1.3). Catalysed by dihydrofolate reductase: folA.
- Tetrahydrofolate <=> THF-L-glutamate. ATP + Tetrahydrofolate + L-Glutamate <=> ADP + Orthophosphate + THF-L-glutamate (R00942, EC 6.3.2.17). Catalysed by dihydrofolate synthase / folylpolyglutamate synthase: folC.
- Folate => Tetrahydrofolate. Tetrahydrofolate + 2 NADP+ <=> Folate + 2 NADPH + 2 H+ (R00940, EC 1.5.1.3). Catalysed by dihydrofolate reductase: folA.
- Dihydrofolate <=> Folate. Dihydrofolate + NADP+ <=> Folate + NADPH + H+ (R02236, EC 1.5.1.3). Catalysed by dihydrofolate reductase: folA.
- 4a-Hydroxytetrahydrobiopterin => Dihydrobiopterin. 4a-Hydroxytetrahydrobiopterin <=> Dihydrobiopterin + H2O (R04734, EC 4.2.1.96). Catalysed by 4a-hydroxytetrahydrobiopterin dehydratase: HEAR0874.
- 7,8-Dihydrobiopterin => Tetrahydrobiopterin. Tetrahydrobiopterin + NADP+ <=> 7,8-Dihydrobiopterin + NADPH + H+ (R11765, EC 1.5.1.3). Catalysed by dihydrofolate reductase: folA.
- Molybdoenzyme molybdenum cofactor => Guanylyl molybdenum cofactor. Molybdoenzyme molybdenum cofactor + GTP <=> Guanylyl molybdenum cofactor + Diphosphate (R11581, EC 2.7.7.77). Catalysed by molybdenum cofactor guanylyltransferase: mobA (HEAR1404).
- Molybdoenzyme molybdenum cofactor => Cytidylyl molybdenum cofactor. Molybdoenzyme molybdenum cofactor + CTP <=> Cytidylyl molybdenum cofactor + Diphosphate (R11582, EC 2.7.7.76). Catalysed by molybdenum cofactor cytidylyltransferase: HEAR1177.
- Chorismate => 4-Amino-4-deoxychorismate. Chorismate + L-Glutamine <=> 4-Amino-4-deoxychorismate + L-Glutamate (R01716, EC 2.6.1.85). Catalysed by para-aminobenzoate synthetase / 4-amino-4-deoxychorismate lyase: HEAR2983.
- 4-Amino-4-deoxychorismate => 4-Aminobenzoate. 4-Amino-4-deoxychorismate <=> 4-Aminobenzoate + Pyruvate (R05553, EC 4.1.3.38). Catalysed by para-aminobenzoate synthetase / 4-amino-4-deoxychorismate lyase: HEAR2983.
- THF-polyglutamate <=> THF-polyglutamate. ATP + THF-polyglutamate(n) + L-Glutamate <=> ADP + Orthophosphate + THF-polyglutamate(n+1) (R04241, EC 6.3.2.17). Catalysed by dihydrofolate synthase / folylpolyglutamate synthase: folC.

The pathway described above: Folate biosynthesis - Herminiimonas arsenicoxydans
KEGG pathway har00790
Class: Metabolism > Metabolism of cofactors and vitamins

[Modules complete in this genome]
- Tetrahydrofolate biosynthesis, GTP => THF (M00126)
- Molybdenum cofactor biosynthesis, GTP => molybdenum cofactor (M00880)
- PreQ1 biosynthesis, GTP => 7-Aminomethyl-7-deazaguanine (M00988)
